EMBL GEMs Virgibacillus dokdonensis Marseille P2545: Butanoate metabolism
Organism: Virgibacillus dokdonensis Marseille P2545
4 reactions and 8 genes.
The model file names no subsystems; reactions are grouped by the subsystem or pathway that their identifiers have in BiGG, VMH, KEGG or MetaCyc, so a group may be only a fragment of its pathway.

- Nicotinamide adenine dinucleotide + R R 2 3 Butanediol <=> H+ + Nicotinamide adenine dinucleotide - reduced + R Acetoin in the cytosol. R R  butanediol dehydrogenase (EC 1.1.1.4), encoded by WP_077704643.1.
- ATP + Butyrate (n-C4:0) => ADP + Butanoyl phosphate in the cytosol. Butyrate kinase (EC 2.7.2.7), encoded by WP_077703596.1 or WP_077706666.1.
- Butanoyl-CoA + Phosphate <=> Coenzyme A + Butanoyl phosphate in the cytosol. Phosphate butyryltransferase (EC 2.3.1.19), encoded by WP_077703594.1 or WP_077706667.1 or WP_077706975.1.
- CO2 + H2O <=> H+ + Bicarbonate in the cytosol. HCO3 equilibration reaction (EC 4.2.1.1), encoded by WP_077701767.1 or WP_077702696.1 (can also be spontaneous).